Organism: Raphanus sativus
Source: PlantRegMap
Method: promoter motif matches that lie in conserved elements or pass the FunTFBS conservation filter

Targets with a functional binding site (FunTFBS) (39):
Rsa1.0_00016.1_g00101.1, Rsa1.0_00024.1_g00023.1, Rsa1.0_00047.1_g00030.1, Rsa1.0_00053.1_g00045.1, Rsa1.0_00062.1_g00006.1, Rsa1.0_00074.1_g00006.1, Rsa1.0_00089.1_g00008.1, Rsa1.0_00116.1_g00020.1, Rsa1.0_00131.1_g00022.1, Rsa1.0_00150.1_g00024.1, Rsa1.0_00211.1_g00026.1, Rsa1.0_00240.1_g00002.1, Rsa1.0_00295.1_g00005.1, Rsa1.0_00321.1_g00003.1, Rsa1.0_00371.1_g00011.1, Rsa1.0_00416.1_g00011.1, Rsa1.0_00416.1_g00012.1, Rsa1.0_00418.1_g00003.1, Rsa1.0_00446.1_g00004.1, Rsa1.0_00476.1_g00007.1, Rsa1.0_00476.1_g00008.1, Rsa1.0_00505.1_g00010.1, Rsa1.0_00580.1_g00017.1, Rsa1.0_00655.1_g00011.1, Rsa1.0_00668.1_g00009.1,
Rsa1.0_00933.1_g00011.1, Rsa1.0_00962.1_g00003.1, Rsa1.0_00990.1_g00012.1, Rsa1.0_01222.1_g00001.1, Rsa1.0_01280.1_g00008.1, Rsa1.0_01728.1_g00007.1, Rsa1.0_01949.1_g00004.1, Rsa1.0_02022.1_g00006.1, Rsa1.0_02539.1_g00005.1, Rsa1.0_03223.1_g00004.1, Rsa1.0_03427.1_g00003.1, Rsa1.0_03827.1_g00001.1, Rsa1.0_04863.1_g00003.1, Rsa1.0_06296.1_g00001.1

Targets with a motif in a conserved element (318):
Rsa1.0_00711.1_g00003.1, Rsa1.0_07010.1_g00002.1, Rsa1.0_00205.1_g00033.1, Rsa1.0_00233.1_g00002.1, Rsa1.0_00285.1_g00009.1, Rsa1.0_00917.1_g00003.1, Rsa1.0_01061.1_g00009.1, Rsa1.0_01825.1_g00003.1, Rsa1.0_00792.1_g00002.1, Rsa1.0_04028.1_g00001.1, Rsa1.0_01403.1_g00005.1, Rsa1.0_00514.1_g00007.1, Rsa1.0_03950.1_g00001.1, Rsa1.0_00197.1_g00021.1, Rsa1.0_00379.1_g00017.1, Rsa1.0_01608.1_g00002.1, Rsa1.0_00898.1_g00012.1, Rsa1.0_03353.1_g00003.1, Rsa1.0_00920.1_g00012.1, Rsa1.0_01701.1_g00008.1, Rsa1.0_00336.1_g00026.1, Rsa1.0_01096.1_g00002.1, Rsa1.0_00898.1_g00011.1, Rsa1.0_00038.1_g00041.1, Rsa1.0_00345.1_g00003.1,
Rsa1.0_01992.1_g00005.1, Rsa1.0_00056.1_g00023.1, Rsa1.0_01061.1_g00018.1, Rsa1.0_00902.1_g00006.1, Rsa1.0_00135.1_g00003.1, Rsa1.0_00493.1_g00014.1, Rsa1.0_00097.1_g00039.1, Rsa1.0_00632.1_g00029.1, Rsa1.0_00642.1_g00017.1, Rsa1.0_02671.1_g00002.1, Rsa1.0_00480.1_g00022.1, Rsa1.0_03960.1_g00001.1, Rsa1.0_03844.1_g00002.1, Rsa1.0_00428.1_g00005.1, Rsa1.0_00363.1_g00006.1, Rsa1.0_01061.1_g00005.1, Rsa1.0_00628.1_g00003.1, Rsa1.0_00071.1_g00054.1, Rsa1.0_02224.1_g00002.1, Rsa1.0_00339.1_g00007.1, Rsa1.0_00066.1_g00011.1, Rsa1.0_00142.1_g00020.1, Rsa1.0_01573.1_g00003.1, Rsa1.0_04399.1_g00003.1, Rsa1.0_01292.1_g00004.1,
Rsa1.0_02157.1_g00012.1, Rsa1.0_00403.1_g00003.1, Rsa1.0_00668.1_g00010.1, Rsa1.0_00038.1_g00038.1, Rsa1.0_00025.1_g00048.1, Rsa1.0_00543.1_g00014.1, Rsa1.0_01868.1_g00006.1, Rsa1.0_00519.1_g00006.1, Rsa1.0_03225.1_g00004.1, Rsa1.0_03057.1_g00004.1, Rsa1.0_00081.1_g00023.1, Rsa1.0_01388.1_g00003.1, Rsa1.0_00210.1_g00006.1, Rsa1.0_02273.1_g00005.1, Rsa1.0_00474.1_g00005.1, Rsa1.0_00800.1_g00003.1, Rsa1.0_03042.1_g00005.1, Rsa1.0_05199.1_g00001.1, Rsa1.0_00008.1_g00051.1, Rsa1.0_00217.1_g00007.1, Rsa1.0_04098.1_g00003.1, Rsa1.0_03348.1_g00003.1, Rsa1.0_01692.1_g00001.1, Rsa1.0_00179.1_g00065.1, Rsa1.0_00961.1_g00003.1,
Rsa1.0_00524.1_g00010.1, Rsa1.0_00288.1_g00017.1, Rsa1.0_04560.1_g00003.1, Rsa1.0_05325.1_g00001.1, Rsa1.0_00530.1_g00004.1, Rsa1.0_00178.1_g00012.1, Rsa1.0_00040.1_g00024.1, Rsa1.0_00239.1_g00009.1, Rsa1.0_00241.1_g00015.1, Rsa1.0_01162.1_g00008.1, Rsa1.0_03165.1_g00004.1, Rsa1.0_00010.1_g00008.1, Rsa1.0_00211.1_g00022.1, Rsa1.0_03401.1_g00004.1, Rsa1.0_01360.1_g00011.1, Rsa1.0_00480.1_g00012.1, Rsa1.0_05947.1_g00003.1, Rsa1.0_03132.1_g00004.1, Rsa1.0_03022.1_g00004.1, Rsa1.0_00092.1_g00057.1, Rsa1.0_00066.1_g00012.1, Rsa1.0_00079.1_g00035.1, Rsa1.0_03057.1_g00003.1, Rsa1.0_00086.1_g00004.1, Rsa1.0_01200.1_g00008.1,
Rsa1.0_00071.1_g00053.1, Rsa1.0_00228.1_g00025.1, Rsa1.0_05398.1_g00001.1, Rsa1.0_00152.1_g00040.1, Rsa1.0_03662.1_g00001.1, Rsa1.0_00053.1_g00017.1, Rsa1.0_00341.1_g00024.1, Rsa1.0_01763.1_g00007.1, Rsa1.0_00476.1_g00041.1, Rsa1.0_00372.1_g00015.1, Rsa1.0_00100.1_g00033.1, Rsa1.0_02573.1_g00003.1, Rsa1.0_00270.1_g00004.1, Rsa1.0_00620.1_g00014.1, Rsa1.0_01777.1_g00005.1, Rsa1.0_02435.1_g00004.1, Rsa1.0_04882.1_g00003.1, Rsa1.0_00069.1_g00038.1, Rsa1.0_00111.1_g00031.1, Rsa1.0_00632.1_g00024.1, Rsa1.0_00327.1_g00023.1, Rsa1.0_00867.1_g00011.1, Rsa1.0_00031.1_g00003.1, Rsa1.0_05204.1_g00002.1, Rsa1.0_03355.1_g00003.1,
Rsa1.0_03898.1_g00003.1, Rsa1.0_01411.1_g00004.1, Rsa1.0_03714.1_g00004.1, Rsa1.0_00508.1_g00004.1, Rsa1.0_01061.1_g00014.1, Rsa1.0_00245.1_g00019.1, Rsa1.0_00047.1_g00023.1, Rsa1.0_06065.1_g00001.1, Rsa1.0_01126.1_g00013.1, Rsa1.0_00119.1_g00047.1, Rsa1.0_03664.1_g00003.1, Rsa1.0_00291.1_g00006.1, Rsa1.0_02777.1_g00005.1, Rsa1.0_02903.1_g00001.1, Rsa1.0_00682.1_g00009.1, Rsa1.0_00008.1_g00052.1, Rsa1.0_01769.1_g00006.1, Rsa1.0_00624.1_g00004.1, Rsa1.0_00900.1_g00002.1, Rsa1.0_00621.1_g00003.1, Rsa1.0_01591.1_g00011.1, Rsa1.0_03992.1_g00004.1, Rsa1.0_02178.1_g00010.1, Rsa1.0_00026.1_g00052.1, Rsa1.0_00097.1_g00033.1,
Rsa1.0_03081.1_g00005.1, Rsa1.0_01597.1_g00001.1, Rsa1.0_00728.1_g00010.1, Rsa1.0_01604.1_g00001.1, Rsa1.0_01461.1_g00005.1, Rsa1.0_00230.1_g00001.1, Rsa1.0_04004.1_g00004.1, Rsa1.0_00246.1_g00020.1, Rsa1.0_03664.1_g00004.1, Rsa1.0_00453.1_g00010.1, Rsa1.0_05743.1_g00003.1, Rsa1.0_02244.1_g00001.1, Rsa1.0_00246.1_g00004.1, Rsa1.0_02070.1_g00009.1, Rsa1.0_00069.1_g00002.1, Rsa1.0_00018.1_g00061.1, Rsa1.0_01360.1_g00010.1, Rsa1.0_00293.1_g00040.1, Rsa1.0_05189.1_g00001.1, Rsa1.0_01466.1_g00002.1, Rsa1.0_02435.1_g00003.1, Rsa1.0_01188.1_g00008.1, Rsa1.0_00025.1_g00003.1, Rsa1.0_01075.1_g00006.1, Rsa1.0_01051.1_g00002.1,
Rsa1.0_00507.1_g00009.1, Rsa1.0_00006.1_g00036.1, Rsa1.0_00025.1_g00037.1, Rsa1.0_00722.1_g00010.1, Rsa1.0_02252.1_g00006.1, Rsa1.0_00402.1_g00005.1, Rsa1.0_00458.1_g00004.1, Rsa1.0_01104.1_g00030.1, Rsa1.0_00414.1_g00016.1, Rsa1.0_01668.1_g00004.1, Rsa1.0_03437.1_g00003.1, Rsa1.0_01657.1_g00001.1, Rsa1.0_00305.1_g00004.1, Rsa1.0_03742.1_g00001.1, Rsa1.0_00168.1_g00010.1, Rsa1.0_00507.1_g00008.1, Rsa1.0_00596.1_g00003.1, Rsa1.0_00115.1_g00022.1, Rsa1.0_00228.1_g00024.1, Rsa1.0_00301.1_g00050.1, Rsa1.0_01559.1_g00011.1, Rsa1.0_00711.1_g00013.1, Rsa1.0_02365.1_g00005.1, Rsa1.0_00094.1_g00021.1, Rsa1.0_02820.1_g00001.1,
Rsa1.0_00654.1_g00003.1, Rsa1.0_00131.1_g00057.1, Rsa1.0_00067.1_g00026.1, Rsa1.0_00524.1_g00009.1, Rsa1.0_00350.1_g00014.1, Rsa1.0_00079.1_g00018.1, Rsa1.0_05804.1_g00003.1, Rsa1.0_00835.1_g00004.1, Rsa1.0_01322.1_g00003.1, Rsa1.0_00033.1_g00057.1, Rsa1.0_00142.1_g00021.1, Rsa1.0_00301.1_g00049.1, Rsa1.0_05800.1_g00004.1, Rsa1.0_06974.1_g00003.1, Rsa1.0_01996.1_g00003.1, Rsa1.0_01600.1_g00004.1, Rsa1.0_02360.1_g00005.1, Rsa1.0_05051.1_g00003.1, Rsa1.0_01294.1_g00004.1, Rsa1.0_00642.1_g00018.1, Rsa1.0_01023.1_g00009.1, Rsa1.0_00959.1_g00001.1, Rsa1.0_02267.1_g00004.1, Rsa1.0_00913.1_g00012.1, Rsa1.0_02803.1_g00009.1,
Rsa1.0_01883.1_g00003.1, Rsa1.0_00100.1_g00042.1, Rsa1.0_01600.1_g00003.1, Rsa1.0_00089.1_g00004.1, Rsa1.0_01591.1_g00012.1, Rsa1.0_00131.1_g00056.1, Rsa1.0_00233.1_g00015.1, Rsa1.0_01400.1_g00001.1, Rsa1.0_00243.1_g00009.1, Rsa1.0_01061.1_g00004.1, Rsa1.0_03701.1_g00001.1, Rsa1.0_05122.1_g00004.1, Rsa1.0_00104.1_g00052.1, Rsa1.0_00402.1_g00012.1, Rsa1.0_00159.1_g00026.1, Rsa1.0_03191.1_g00002.1, Rsa1.0_00020.1_g00032.1, Rsa1.0_05906.1_g00004.1, Rsa1.0_02696.1_g00001.1, Rsa1.0_01162.1_g00006.1, Rsa1.0_03898.1_g00002.1, Rsa1.0_02028.1_g00003.1, Rsa1.0_04071.1_g00003.1, Rsa1.0_00837.1_g00011.1, Rsa1.0_03834.1_g00006.1,
Rsa1.0_01204.1_g00008.1, Rsa1.0_02413.1_g00004.1, Rsa1.0_06911.1_g00001.1, Rsa1.0_00592.1_g00003.1, Rsa1.0_00183.1_g00011.1, Rsa1.0_00178.1_g00011.1, Rsa1.0_00451.1_g00040.1, Rsa1.0_01735.1_g00002.1, Rsa1.0_04371.1_g00001.1, Rsa1.0_00104.1_g00036.1, Rsa1.0_00362.1_g00001.1, Rsa1.0_03598.1_g00003.1, Rsa1.0_03014.1_g00001.1, Rsa1.0_01541.1_g00009.1, Rsa1.0_01493.1_g00002.1, Rsa1.0_00543.1_g00013.1, Rsa1.0_03568.1_g00002.1, Rsa1.0_01559.1_g00010.1, Rsa1.0_04413.1_g00003.1, Rsa1.0_04969.1_g00002.1, Rsa1.0_00217.1_g00011.1, Rsa1.0_00055.1_g00048.1, Rsa1.0_00363.1_g00011.1, Rsa1.0_00483.1_g00008.1, Rsa1.0_05991.1_g00002.1,
Rsa1.0_00191.1_g00005.1, Rsa1.0_00203.1_g00021.1, Rsa1.0_00676.1_g00003.1, Rsa1.0_01097.1_g00001.1, Rsa1.0_01195.1_g00007.1, Rsa1.0_01825.1_g00004.1, Rsa1.0_00026.1_g00011.1, Rsa1.0_03073.1_g00001.1, Rsa1.0_00043.1_g00038.1, Rsa1.0_00030.1_g00028.1, Rsa1.0_00722.1_g00011.1, Rsa1.0_00016.1_g00118.1, Rsa1.0_00662.1_g00018.1, Rsa1.0_00920.1_g00013.1, Rsa1.0_05528.1_g00002.1, Rsa1.0_00112.1_g00032.1, Rsa1.0_06683.1_g00003.1, Rsa1.0_01690.1_g00008.1, Rsa1.0_00160.1_g00031.1, Rsa1.0_01442.1_g00001.1, Rsa1.0_00393.1_g00004.1, Rsa1.0_01254.1_g00005.1, Rsa1.0_01529.1_g00006.1, Rsa1.0_00029.1_g00007.1, Rsa1.0_00651.1_g00022.1,
Rsa1.0_00341.1_g00025.1, Rsa1.0_02707.1_g00008.1, Rsa1.0_00895.1_g00012.1, Rsa1.0_02709.1_g00001.1, Rsa1.0_01729.1_g00014.1, Rsa1.0_03037.1_g00006.1, Rsa1.0_01701.1_g00009.1, Rsa1.0_00253.1_g00001.1, Rsa1.0_00178.1_g00009.1, Rsa1.0_00671.1_g00014.1, Rsa1.0_00224.1_g00030.1, Rsa1.0_00502.1_g00013.1, Rsa1.0_01376.1_g00009.1, Rsa1.0_00115.1_g00021.1, Rsa1.0_02593.1_g00006.1, Rsa1.0_02411.1_g00003.1, Rsa1.0_00153.1_g00029.1, Rsa1.0_04081.1_g00003.1

Regulon: Rsa1.0_02246.1_g00004.1 targets
